L-valine biosynthesis in Shigella sonnei Ss046

Class: Amino-acid biosynthesis. Proteins placed by automatic annotation (unreviewed entries).

Sub-pathway: L-valine from pyruvate
Step 1 of 4: acetolactate synthase (EC 2.2.1.6). Genes: ilvG (SSON_3939, Q3YVJ6), ilvB (SSON_3625, Q3YWD7), ilvN (SSON_3624, Q3YWD8), ilvH (SSON_0085, Q3Z5T2), ilvI (SSON_0084, Q3Z5T3)
  2 pyruvate + H(+) = (2S)-2-acetolactate + CO2 [RHEA:25249]
Step 4 of 4: branched-chain-amino-acid transaminase (EC 2.6.1.42). Genes: ilvE (SSON_3941, Q3YVJ4)
  L-leucine + 2-oxoglutarate = 4-methyl-2-oxopentanoate + L-glutamate [RHEA:18321]
  L-valine + 2-oxoglutarate = 3-methyl-2-oxobutanoate + L-glutamate [RHEA:24813]
  L-isoleucine + 2-oxoglutarate = (S)-3-methyl-2-oxopentanoate + L-glutamate [RHEA:24801]
